Organism: Dioscorea dumetorum
Source: MapMan bin assignment (PLAZA 5.0)

Genes assigned to this bin (2):
- DDU002G0004
- DDU260G0005

MapMan bin: Protein biosynthesis > ribosome biogenesis > rRNA biosynthesis > post-transcriptional rRNA modification > methylation > C/D small nucleolar ribonucleoprotein (snoRNP) rRNA methylation complex > methyltransferase component Nop1/fibrillarin
Identifier: 17.1.1.2.1.5.1
Parent bin: Protein biosynthesis > ribosome biogenesis > rRNA biosynthesis > post-transcriptional rRNA modification > methylation > C/D small nucleolar ribonucleoprotein (snoRNP) rRNA methylation complex
